Organism: Rattus norvegicus (translated from human by orthology)
Evidence: text mining, prediction, high-throughput screens or automatic expansion of pathway diagrams; not curated as such by hand

Text-mined or predicted regulation:
- Cux1 induces transcription of [this gene product] [ExTRI; PMID 10544233, 10900073, 12619038, 12821676, 16275928, 18056468, 20659559, 21105874, 23785138, 8846003]
- Hand1 (Heart- and neural crest derivatives-expressed protein 1) represses transcription of [this gene product] [ExTRI, GEREDB; PMID 10837146, 18724272]
- Mitf induces transcription of [this gene product] [TFactS, DoRothEA confidence D; PMID 19067971, 1999537]
- Bmal1 induces transcription of [this gene product] [ExTRI; PMID 23785138]
- Cebpb (CCAAT/enhancer-binding protein beta) induces transcription of [this gene product] [ExTRI; PMID 9603207]
- Clock induces transcription of [this gene product] [ExTRI; PMID 23785138]
- Egr3 (Early growth response protein 3) induces transcription of [this gene product] [ExTRI; PMID 17916431]
- Ezh2 induces transcription of [this gene product] [ExTRI; PMID 19289832]
- Hand2 (Heart- and neural crest derivatives-expressed protein 2) induces transcription of [this gene product] [ExTRI; PMID 10837146]
- Mef2a induces transcription of [this gene product] [ExTRI; PMID 9588207]
- Myod1 induces transcription of [this gene product] [ExTRI, GEREDB; PMID 9588207]
- Ssrp1 (FACT complex subunit SSRP1) induces transcription of [this gene product] [ExTRI; PMID 9588207]
- Tcf12 (Transcription factor 12) induces transcription of [this gene product] [ExTRI; PMID 7565756]
- Zbtb17 induces transcription of [this gene product] [ExTRI; PMID 21123453]
- Transcription factors without a cited paper, each regulates transcription of [this gene product]: A0A8I5ZMQ8, E2f4, Esr1, Ets1, Foxa1, Gata3, Hnf4a, Prdm14, Tfap2c, Zfp263 [PAZAR, DoRothEA confidence D]; Ep300, Taf1 [ENCODE-distal]; Mbd3 [ReMap, DoRothEA confidence D]

Target: A6HIA5
Identifier: A6HIA5